DNA replication in Tachuris rubrigastra

Class: Genetic information processing. Proteins placed by automatic annotation (unreviewed entries).

Member: ribonucleoside-diphosphate reductase (EC 1.17.4.1). Genes: Rrm1_1 (TACRUB_R12921, A0A7K4WV60)
  a 2'-deoxyribonucleoside 5'-diphosphate + [thioredoxin]-disulfide + H2O = a ribonucleoside 5'-diphosphate + [thioredoxin]-dithiol [RHEA:23252]
